A KEGG organism pathway
Organism: Xanthomonas axonopodis Xac29-1 (Prokaryotes > Bacteria > other Gammaproteobacteria > Xanthomonas)
Genes are placed on KEGG's reference pathway by orthology. The organism may not use every step.
Only part of this genome's gene assignments is listed here.

Interactions and regulation (reference wiring, genes placed by orthology):
- C18G peptide activates XAC29_20270 [phoQ].
- XAC29_16955 [acrB] binds XAC29_17635 [tolC].
- XAC29_07115 [lpxA] activates KDO2-lipid A.

Genes:
- XAC29_07115: UDP-N-acetylglucosamine acyltransferase [K00677; EC 2.3.1.129]
- XAC29_08950: N-acetylmuramoyl-L-alanine amidase [K01448; EC 3.5.1.28]
- XAC29_03670: thiol:disulfide interchange protein [K03673; EC 1.8.4.15]
- XAC29_03675: disulfide oxidoreductase [K03673; EC 1.8.4.15]
- XAC29_06120: hypothetical protein [K03760; EC 2.7.8.43]
- XAC29_06660: periplasmic protease [K04771; EC 3.4.21.107]
- XAC29_20270: two-component system sensor protein [K07637; EC 2.7.13.3]
- XAC29_17635: TolC family type I secretion outer membrane protein [K12340]
- XAC29_06915: hypothetical protein [K14205; EC 2.3.2.3]
- XAC29_16955: acriflavin resistance protein [K18138]

This pathway is Cationic antimicrobial peptide (CAMP) resistance - Xanthomonas axonopodis Xac29-1.
KEGG pathway xao01503
Class: Human Diseases > Drug resistance: antimicrobial
